A KEGG organism pathway
Organism: Caldicellulosiruptor acetigenus 6A (Prokaryotes > Bacteria > other Bacillota > Caldicellulosiruptor)
The steps and any description are KEGG's general ones. This genome's genes are matched to them by orthology.

## Genes
  Calla_0219: cell wall hydrolase/autolysin [K01448; EC 3.5.1.28]
  Calla_0481: cell wall hydrolase/autolysin [K01448; EC 3.5.1.28]
  Calla_0498: cell wall hydrolase/autolysin [K01448; EC 3.5.1.28]
  Calla_0824: peptidase S1 and S6 chymotrypsin/Hap [K04771; EC 3.4.21.107]
  Calla_1424: peptidase S1 and S6 chymotrypsin/Hap [K04771; EC 3.4.21.107]

Name of this pathway: Cationic antimicrobial peptide (CAMP) resistance - Caldicellulosiruptor acetigenus 6A
KEGG pathway clc01503
Class: Human Diseases > Drug resistance: antimicrobial

Cationic antimicrobial peptides (CAMPs) play an important role in host defense against microbial infection and are key components of the innate immune response. These are found among all classes of life ranging from prokaryotes to humans. In addition to the natural peptides, thousands of synthetic variants have been produced. CAMPs weaken the integrity of the bacterial inner and outer membranes and subsequently kill bacterial cells. On the other hand, bacteria have developed a number of mechanisms against CAMPs. These resistance mechanisms include decreased affinity to CAMPs by substitution of anionic cell surface constituents with cationic molecules; biosynthesis and crosslinking of cell envelope components; external trapping mechanisms that bind or neutralize the CAMPs by direct secretion of proteins, or the release of CAMPs binding molecules from the host cell surface; membrane efflux pumps; and production of peptidases.
